Degradation of flavonoids - Asticcacaulis sp. ZE23SCel15
KEGG pathway asti00946
Organism: Asticcacaulis sp. ZE23SCel15 (Prokaryotes > Bacteria > Alphaproteobacteria > Asticcacaulis)
Derived from the reference map by orthology, which does not show that the pathway is active here.
Class: Metabolism > Biosynthesis of other secondary metabolites

Reactions
* Daidzin => Daidzein. Daidzin + H2O <=> Daidzein + beta-D-Glucose (R13051, EC 3.2.1.21). Catalysed by beta-glucosidase: Q1W73_01445, Q1W73_09000, Q1W73_15905, Q1W73_15970, Q1W73_16075.
* Genistin => Genistein. Genistin + H2O <=> Genistein + beta-D-Glucose (R13052, EC 3.2.1.21). Catalysed by beta-glucosidase: Q1W73_01445, Q1W73_09000, Q1W73_15905, Q1W73_15970, Q1W73_16075.
* Isoquercitrin => Quercetin. Isoquercitrin + H2O <=> Quercetin + beta-D-Glucose (R13065, EC 3.2.1.21). Catalysed by beta-glucosidase: Q1W73_01445, Q1W73_09000, Q1W73_15905, Q1W73_15970, Q1W73_16075.
* Naringenin 7-O-beta-D-glucoside => Naringenin. Naringenin 7-O-beta-D-glucoside + H2O <=> Naringenin + beta-D-Glucose (R13081, EC 3.2.1.21). Catalysed by beta-glucosidase: Q1W73_01445, Q1W73_09000, Q1W73_15905, Q1W73_15970, Q1W73_16075.
